KBase model GCF_000970325.1: Inorganic Ion Transport and Metabolism
Organism: Methanococcoides methylutens MM1
6 reactions and 11 genes.
The model file names no subsystems; reactions are grouped by the subsystem or pathway that their identifiers have in BiGG, VMH, KEGG or MetaCyc, so a group may be only a fragment of its pathway.

- H2O [cytosol] + ATP [cytosol] + Cd2+ [cytosol] => ADP [cytosol] + Phosphate [cytosol] + H+ [cytosol] + Cd2+ [extracellular space]. Cadmium-translocating P-type ATPase (EC 3.6.3.3, 3.6.3.46, 3.A.3.-.-), encoded by MCMEM_RS09370 and MCMEM_RS09350 and MCMEM_RS05780.
- H2O [cytosol] + ATP [cytosol] + Fe2+ [extracellular space] => ADP [cytosol] + Phosphate [cytosol] + H+ [cytosol] + Fe2+ [cytosol]. iron (II) transport via ABC system, encoded by feoB [MCMEM_RS00555] and feoB [MCMEM_RS10785].
- H2O [cytosol] + ATP [cytosol] + Phosphate [extracellular space] <=> ADP [cytosol] + 2 Phosphate [cytosol] + H+ [cytosol]. phosphate-transporting ATPase (EC 3.6.3.27, 3.A.1.7.-, 7.3.2.1), encoded by pstA [MCMEM_RS05495] and MCMEM_RS05505 and pstC [MCMEM_RS05500] and pstB [MCMEM_RS05490].
- H2O [cytosol] + ATP [cytosol] + Zn2+ [extracellular space] => ADP [cytosol] + Phosphate [cytosol] + Zn2+ [cytosol] + H+ [cytosol]. zinc transport via ABC system (EC 3.A.1.15.-, 7.2.2.s), encoded by MCMEM_RS08005 and MCMEM_RS08000 and MCMEM_RS07995.
- H2O [cytosol] + ATP [cytosol] + fe3 [extracellular space] => ADP [cytosol] + Phosphate [cytosol] + H+ [cytosol] + fe3 [cytosol]. ATP phosphohydrolase (ferric-ion-transporting) (EC 3.6.3.30, 7.2.2.e), no gene assigned.
- H2O [cytosol] + ATP [cytosol] + Hg2+ [cytosol] => ADP [cytosol] + Phosphate [cytosol] + H+ [cytosol] + Hg2+ [extracellular space]. Mercury (Hg+2) ABC transporter, encoded by MCMEM_RS09370 and MCMEM_RS05780 and MCMEM_RS09350.

Genes: MCMEM_RS09370, MCMEM_RS09350, MCMEM_RS05780, feoB, pstA, MCMEM_RS05505, pstC, pstB, MCMEM_RS08005, MCMEM_RS08000, MCMEM_RS07995